Adherens junction - Coturnix japonica (Japanese quail)
KEGG pathway cjo04520
Organism: Coturnix japonica (Japanese quail) (Eukaryotes > Animals > Birds > Galliformes)
Projected from a reference pathway through KEGG orthologs, so not all of it need apply to this organism.
Class: Cellular Processes > Cellular community - eukaryotes

Cell-cell adherens junctions (AJs), the most common type of intercellular adhesions, are important for maintaining tissue architecture and cell polarity and can limit cell movement and proliferation. At AJs, E-cadherin serves as an essential cell adhesion molecules (CAMs). The cytoplasmic tail binds beta-catenin, which in turn binds alpha-catenin. Alpha-catenin is associated with F-actin bundles directly and indirectly. The integrity of the cadherin-catenin complex is negatively regulated by phosphorylation of beta-catenin by receptor tyrosine kinases (RTKs) and cytoplasmic tyrosine kinases (Fer, Fyn, Yes, and Src), which leads to dissociation of the cadherin-catenin complex. Integrity of this complex is positively regulated by beta -catenin phosphorylation by casein kinase II, and dephosphorylation by protein tyrosine phosphatases. Changes in the phosphorylation state of beta-catenin affect cell-cell adhesion, cell migration and the level of signaling beta-catenin. Wnt signaling acts as a positive regulator of beta-catenin by inhibiting beta-catenin degradation, which stabilizes beta-catenin, and causes its accumulation. Cadherin may acts as a negative regulator of signaling beta-catenin as it binds beta-catenin at the cell surface and thereby sequesters it from the nucleus. Nectins also function as CAMs at AJs, but are more highly concentrated at AJs than E-cadherin. Nectins transduce signals through Cdc42 and Rac, which reorganize the actin cytoskeleton, regulate the formation of AJs, and strengthen cell-cell adhesion.

[Interactions and regulation (reference wiring, genes placed by orthology)]
NECTIN1/NECTIN3/NECTIN4 binds NECTIN1/NECTIN3/NECTIN4.
NECTIN1/NECTIN3/NECTIN4 activates PARD3.
NECTIN1/NECTIN3/NECTIN4 acts indirectly on SRC.
SRC activates FARP2 by phosphorylation.
SRC acts indirectly on RAC1/RAC2/RAC3.
FARP2 activates CDC42.
CDC42 activates WASL, WAS and IQGAP1.
CDC42 acts indirectly on RAC1/RAC2/RAC3.
WASL activates ACTG1/ACTB/107318625 [ACTB_G1].
ACTG1/ACTB/107318625 [ACTB_G1] binds ACTN1, VCL, TJP1 and CTNNA3/CTNNA1/CTNNA2.
ACTN1 binds LMO7 and SSX2IP.
LMO7 binds AFDN.
AFDN binds NECTIN1/NECTIN3/NECTIN4.
AFDN activates ACTG1/ACTB/107318625 [ACTB_G1].
SSX2IP binds AFDN.
CTNNA3/CTNNA1/CTNNA2 binds ACTN1, VCL and CTNNB1.
VCL binds SORBS1.
SORBS1 binds AFDN.
WAS activates ACTG1/ACTB/107318625 [ACTB_G1].
IQGAP1 activates ACTG1/ACTB/107318625 [ACTB_G1].
RAC1/RAC2/RAC3 activates IQGAP1 and the complex of WASF2 group (WASF2, WASF1, WASF3, 107312862 [WASF3]) + BAIAP2.
The complex of WASF2 group + BAIAP2 activates ACTG1/ACTB/107318625 [ACTB_G1].
CTNND1 activates RAC1 group (RAC1, CDC42, RAC2, RAC3).
RAC1 group inhibits IQGAP1.
ACP1 activates CTNNB1 by dephosphorylation.
PTPRM activates CTNNB1 and CTNND1 by dephosphorylation.
107319443 [CDH1]/107319509 [CDH1] binds 107319443 [CDH1]/107319509 [CDH1] and CTNNB1.
CSNK2A2/CSNK2A1 activates CTNNB1 by phosphorylation.
RHOA activates ACTG1/ACTB/107318625 [ACTB_G1].
PTPRB activates CTNNB1 by dephosphorylation.
PTPRF activates CTNNB1 by dephosphorylation.
PTPN1 activates CTNNB1 by dephosphorylation.
PTPN6 activates CTNND1 by dephosphorylation.
PTPRJ activates CTNND1 by dephosphorylation.
CTNND1 inhibits RHOA.
TCF7 group (TCF7, TCF7L1, TCF7L2, LEF1) binds CTNNB1.
IGF1R inhibits CTNNB1 by phosphorylation.
CTNNB1 activates CTNNB1.
107319443 [CDH1]/107319509 [CDH1] dissociates from 107319443 [CDH1]/107319509 [CDH1] and CTNNB1.
IQGAP1 inhibits CTNNB1.
SRC inhibits CTNNB1 by phosphorylation.
YES1 inhibits CTNND1 by phosphorylation.
YES1 activates FYN and FER by phosphorylation.
FER inhibits CTNNB1 and CTNND1 by phosphorylation.
FYN inhibits CTNNB1 and CTNND1 by phosphorylation.
CTNNA3/CTNNA1/CTNNA2 dissociates from CTNNB1 and ACTG1/ACTB/107318625 [ACTB_G1].
CTNNA3/CTNNA1/CTNNA2 binds TJP1 and AFDN.
ACTG1/ACTB/107318625 [ACTB_G1] binds AFDN.
CDH5 binds CDH5.
CDH5 binds CTNNB1.
CTNNB1 binds CCM2.
CCM2 binds PDCD10 and SMURF2/SMURF1.
SMURF2/SMURF1 inhibits RHOA by ubiquitination.
RHOA activates ROCK1/ROCK2.
ROCK1/ROCK2 activates MYL2 group (MYL2, MYL9, MYL10, 107310048 [MYL12]) by phosphorylation.
MET inhibits CTNND1 and CTNNB1 by phosphorylation.
EGFR/ERBB2 inhibits CTNND1 and CTNNB1 by phosphorylation.
EGFR/ERBB2 acts indirectly on MAPK1.
MAPK1 acts indirectly on SNAI2.
FGFR1 acts indirectly on SNAI1.
TGFBR2/TGFBR1/107316805 [TGFBR2] acts indirectly on SNAI1 and the complex of SMAD4/107324374 [SMAD4] + SMAD3.
HEG1 binds KRIT1.
KRIT1 binds CCM2 and RAP1A/RAP1B.
RAP1A/RAP1B binds RADIL.
ARHGAP29 inhibits RHOA.
MAP3K7 activates NLK by phosphorylation.

[Genes]
NECTIN1 (107324238): nectin-1 isoform X2 [K06081]
NECTIN3 (107321346): nectin-3 isoform X1 [K06592]
NECTIN4 (107324322): nectin-4 [K06593]
PARD3 (107308917): partitioning defective 3 homolog isoform X6 [K04237]
SRC (107322939): proto-oncogene tyrosine-protein kinase Src [K05704; EC 2.7.10.2]
FARP2 (107317883): FERM, ARHGEF and pleckstrin domain-containing protein 2 isoform X1 [K06082]
CDC42 (107323393): cell division control protein 42 homolog isoform X1 [K04393]
RAC1 (107320829): ras-related C3 botulinum toxin substrate 1 isoform X2 [K04392]
RAC2 (107313854): ras-related C3 botulinum toxin substrate 2 isoform X1 [K07860]
RAC3 (107322082): ras-related C3 botulinum toxin substrate 3 [K07861]
WASL (107308918): neural Wiskott-Aldrich syndrome protein isoform X1 [K23612]
WAS (107307196): wiskott-Aldrich syndrome protein [K05747]
IQGAP1 (107318890): ras GTPase-activating-like protein IQGAP1 isoform X2 [K16848]
BAIAP2 (107322209): brain-specific angiogenesis inhibitor 1-associated protein 2 isoform X1 [K05627]
WASF1 (107311898): wiskott-Aldrich syndrome protein family member 1 [K05753]
WASF2 (107324004): wiskott-Aldrich syndrome protein family member 2 [K05748]
WASF3 (107308308): wiskott-Aldrich syndrome protein family member 3 isoform X1 [K06083]
107312862: wiskott-Aldrich syndrome protein family member 3-like isoform X2 [K06083]
AFDN (107311463): afadin isoform X1 [K05702]
LMO7 (107308080): LOW QUALITY PROTEIN: LIM domain only protein 7 [K06084]
SSX2IP (107317566): afadin- and alpha-actinin-binding protein isoform X1 [K06085]
SORBS1 (107315825): sorbin and SH3 domain-containing protein 1 isoform X23 [K06086]
ACTN1 (107314914): alpha-actinin-1 isoform X1 [K05699]
VCL (107315809): vinculin isoform X1 [K05700]
TJP1 (107318600): tight junction protein ZO-1 isoform X1 [K05701]
107319443: LOW QUALITY PROTEIN: cadherin-1-like [K05689]
107319509: cadherin-1 isoform X1 [K05689]
CTNND1 (107314416): catenin delta-1 isoform X1 [K05690]
CTNNB1 (107309369): catenin beta-1 isoform X1 [K02105]
CTNNA3 (107315678): catenin alpha-3 isoform X3 [K05691]
CTNNA1 (107320305): catenin alpha-1 isoform X1 [K05691]
CTNNA2 (107313930): catenin alpha-2 isoform X1 [K05691]
ACTG1 (107322234): actin, cytoplasmic 2 [K05692]
ACTB (107320606): actin, cytoplasmic 1 [K05692]
107318625: actin, cytoplasmic type 5 [K05692]
RHOA (107319611): transforming protein RhoA [K04513]
ACP1 (107312146): low molecular weight phosphotyrosine protein phosphatase isoform X1 [K14394; EC 3.1.3.2, 3.1.3.48]
PTPRM (107310045): receptor-type tyrosine-protein phosphatase mu isoform X1 [K05693; EC 3.1.3.48]
PTPRB (107310383): receptor-type tyrosine-protein phosphatase beta isoform X1 [K05694; EC 3.1.3.48]
PTPRF (107317429): receptor-type tyrosine-protein phosphatase F isoform X2 [K05695; EC 3.1.3.48]
PTPN1 (107323063): tyrosine-protein phosphatase non-receptor type 1 isoform X1 [K05696; EC 3.1.3.48]
PTPN6 (107318608): tyrosine-protein phosphatase non-receptor type 6 isoform X1 [K05697; EC 3.1.3.48]
PTPRJ (107314702): receptor-type tyrosine-protein phosphatase eta isoform X1 [K05698; EC 3.1.3.48]
CSNK2A2 (107319011): LOW QUALITY PROTEIN: casein kinase II subunit alpha' [K03097; EC 2.7.11.1]
CSNK2A1 (107323193): casein kinase II subunit alpha [K03097; EC 2.7.11.1]
TCF7 (107320225): transcription factor 7 isoform X1 [K02620]
TCF7L1 (107323707): transcription factor 7-like 1 [K04490]
TCF7L2 (107316122): transcription factor 7-like 2 isoform X1 [K04491]
LEF1 (107313267): lymphoid enhancer-binding factor 1 isoform X1 [K04492]
IGF1R (107318870): insulin-like growth factor 1 receptor precursor [K05087; EC 2.7.10.1]
INSR (107325585): insulin receptor isoform X1 [K04527; EC 2.7.10.1]
MET (107309125): hepatocyte growth factor receptor [K05099; EC 2.7.10.1]
EGFR (107309802): epidermal growth factor receptor isoform X1 [K04361; EC 2.7.10.1]
ERBB2 (107325215): receptor tyrosine-protein kinase erbB-2 [K05083; EC 2.7.10.1]
FGFR1 (107323773): fibroblast growth factor receptor 1 isoform X1 [K04362; EC 2.7.10.1]
FER (107306349): tyrosine-protein kinase Fer isoform X1 [K08889; EC 2.7.10.2]
FYN (107311849): tyrosine-protein kinase Fyn [K05703; EC 2.7.10.2]
YES1 (107310042): tyrosine-protein kinase Yes [K05705; EC 2.7.10.2]
MAPK1 (107321038): mitogen-activated protein kinase 1 [K04371; EC 2.7.11.24]
SNAI2 (107310156): zinc finger protein SNAI2 [K05706]
SNAI1 (107323182): zinc finger protein SNAI1 isoform X1 [K05707]
TGFBR1 (107309773): LOW QUALITY PROTEIN: TGF-beta receptor type-1 [K04674; EC 2.7.11.30]
TGFBR2 (107309296): TGF-beta receptor type-2 [K04388; EC 2.7.11.30]
107316805: LOW QUALITY PROTEIN: TGF-beta receptor type-2-like [K04388; EC 2.7.11.30]
SMAD3 (107318915): mothers against decapentaplegic homolog 3 isoform X1 [K23605]
SMAD4 (107306999): mothers against decapentaplegic homolog 4 [K04501]
107324374: mothers against decapentaplegic homolog 4-like [K04501]
EP300 (107312938): histone acetyltransferase p300 [K04498; EC 2.3.1.48]
CREBBP (107320924): CREB-binding protein isoform X1 [K04498; EC 2.3.1.48]
MAP3K7 (107311964): mitogen-activated protein kinase kinase kinase 7 isoform X3 [K04427; EC 2.7.11.25]
NLK (107322736): serine/threonine-protein kinase NLK isoform X1 [K04468; EC 2.7.11.24]
CDH5 (107319340): cadherin-5 isoform X1 [K06533]
HEG1 (107316810): protein HEG homolog 1 isoform X1 [K24472]
KRIT1 (107309005): krev interaction trapped protein 1 [K17705]
CCM2 (107308801): cerebral cavernous malformations 2 protein isoform X1 [K26416]
PDCD10 (107318337): programmed cell death protein 10 [K18269]
SMURF2 (107322010): E3 ubiquitin-protein ligase SMURF2 isoform X2 [K04678; EC 2.3.2.26]
SMURF1 (107320726): E3 ubiquitin-protein ligase SMURF1 isoform X1 [K04678; EC 2.3.2.26]
RAP1A (107324916): ras-related protein Rap-1A [K04353]
RAP1B (107310547): ras-related protein Rap-1b [K07836]
RADIL (107320682): ras-associating and dilute domain-containing protein isoform X2 [K26418]
ARHGAP29 (107317391): rho GTPase-activating protein 29 isoform X1 [K20644]
ROCK1 (107310033): rho-associated protein kinase 1 isoform X2 [K04514; EC 2.7.11.39]
ROCK2 (107312208): rho-associated protein kinase 2 isoform X1 [K17388; EC 2.7.11.39]
MYL2 (107321507): myosin regulatory light chain 2, ventricular/cardiac muscle isoform [K10351]
MYL9 (107322805): myosin regulatory light polypeptide 9 [K12755]
MYL10 (107322704): myosin regulatory light chain 10 isoform X1 [K12756]
107310048: myosin regulatory light chain 2, smooth muscle minor isoform [K12757]
